XMP biosynthesis via de novo pathway in Thermostaphylospora chromogena

Class: Purine metabolism. Proteins placed by automatic annotation (unreviewed entries).

Sub-pathway: XMP from IMP
Step 1 of 1: IMP dehydrogenase (EC 1.1.1.205). Genes: guaB (SAMN04489764_2357, A0A1H1E7Z0)
  IMP + NAD(+) + H2O = XMP + NADH + H(+) [RHEA:11708]
